Protein biosynthesis > ribosome biogenesis > small ribosomal subunit (SSU) > SSU processome > pre-40S ribosomal subunit nuclear assembly > UtpB module > assembly factor (PWP2/UTP1)
Setaria viridis, MapMan bin assignment (PLAZA 5.0)

Identifier: 17.1.3.2.1.3.5
Parent bin: Protein biosynthesis > ribosome biogenesis > small ribosomal subunit (SSU) > SSU processome > pre-40S ribosomal subunit nuclear assembly > UtpB module

Genes assigned to this bin (1):
- LOC117849777 (periodic tryptophan protein 2)
